Cellular respiration > oxidative phosphorylation > ATP synthase complex > peripheral MF1 subcomplex > subunit delta/OSCP
Zoysia japonica ssp. nagirizaki, MapMan bin assignment (PLAZA 5.0)

Identifier: 2.4.6.2.4
Parent bin: Cellular respiration > oxidative phosphorylation > ATP synthase complex > peripheral MF1 subcomplex

Genes assigned to this bin (3):
- Zjn_sc00007.1.g07180.1.am.mkhc
- Zjn_sc00022.1.g03630.1.sm.mkhc
- Zjn_sc00148.1.g00290.1.sm.mkhc
